Organism: Pollutimonas thiosulfatoxidans. Proteins placed by automatic annotation (unreviewed entries).

Sub-pathway: L-valine from pyruvate
Step 1 of 4: acetolactate synthase (EC 2.2.1.6). Genes: CKA81_01780 (A0A410G8S1), ilvB (CKA81_01775, A0A410G8T4), ilvB (CKA81_14205, A0A410GEZ3)
  2 pyruvate + H(+) = (2S)-2-acetolactate + CO2 [RHEA:25249]
Step 2 of 4: ketol-acid reductoisomerase (NADP(+)) (EC 1.1.1.86); ketol-acid reductoisomerase [NAD(P)(+)] (EC 1.1.1.383). Genes: ilvC (CKA81_01785, A0A410G932)
  (2R)-2,3-dihydroxy-3-methylbutanoate + NADP(+) = (2S)-2-acetolactate + NADPH + H(+) [RHEA:22068]
  (2R,3R)-2,3-dihydroxy-3-methylpentanoate + NADP(+) = (S)-2-ethyl-2-hydroxy-3-oxobutanoate + NADPH + H(+) [RHEA:13493]
Step 3 of 4: dihydroxy-acid dehydratase (EC 4.2.1.9). Genes: ilvD (CKA81_15435, A0A410GFR8), ilvD (CKA81_16470, A0A410GG86)
  (2R,3R)-2,3-dihydroxy-3-methylpentanoate = (S)-3-methyl-2-oxopentanoate + H2O [RHEA:27694]
  (2R)-2,3-dihydroxy-3-methylbutanoate = 3-methyl-2-oxobutanoate + H2O [RHEA:24809]
Step 4 of 4: branched-chain-amino-acid transaminase (EC 2.6.1.42). Genes: ilvE (CKA81_01295, A0A410G8K7)
  L-isoleucine + 2-oxoglutarate = (S)-3-methyl-2-oxopentanoate + L-glutamate [RHEA:24801]
  L-valine + 2-oxoglutarate = 3-methyl-2-oxobutanoate + L-glutamate [RHEA:24813]
  L-leucine + 2-oxoglutarate = 4-methyl-2-oxopentanoate + L-glutamate [RHEA:18321]

Pathway: L-valine biosynthesis (amino-acid biosynthesis) in Pollutimonas thiosulfatoxidans.
